MapMan bin: RNA biosynthesis > organelle machinery > RNA polymerase activities > plastid-encoded RNA polymerase (PEP) complex > regulatory co-factor components > component TAC16
Species: Cucumis sativus L.
Database: MapMan bin assignment (PLAZA 5.0)
Identifier: 15.6.1.2.3.6
Parent bin: RNA biosynthesis > organelle machinery > RNA polymerase activities > plastid-encoded RNA polymerase (PEP) complex > regulatory co-factor components

Genes assigned to this bin (2):
- CsaV3_6G016590
- CsaV3_7G010020
